Organism: Actibacterium lipolyticum. Proteins placed by automatic annotation (unreviewed entries).

Member: lipid IVA 3-deoxy-D-manno-octulosonic acid transferase (EC 2.4.99.12). Genes: waaA_1 (COL8621_02391, A0A238KM40), waaA_2 (COL8621_03084, A0A238KUA7)
  lipid IVA (E. coli) + CMP-3-deoxy-beta-D-manno-octulosonate = alpha-Kdo-(2->6)-lipid IVA (E. coli) + CMP + H(+) [RHEA:28066]

Pathway: LPS core biosynthesis (bacterial outer membrane biogenesis) in Actibacterium lipolyticum.
